Organism: Brassica napus
Source: MapMan bin assignment (PLAZA 5.0)

Cysteine proteinase (11):
A01p05340, A01p34570, A05p28770, A09p13200, A09p55430, C01p05760, C04p28990, C04p29000, C05p44180, C08p38410, C09p15690

Metacaspase-like regulator (9):
A01p16370, A02p43230, A06p30930, A09p67050, C01p20520, C02p07130, C02p63250, C03p62040, C08p51310

Metacaspase-like regulator (20):
A02p22750, A09p13260, C09p72650, C06p53230, C08p44510, C06p53210, A07p44400, A07p44410, A07p44420, C02p36520, C06p53190, C02p01840, A10p31940, A07p27190, C05p24060, C09p15760, C05p24040, C06p53220, C06p29950, A09p60910

Cysteine protease (6):
A07p15450 C01p03560 A08p29200 C07p22760 A01p03210 C08p20410

MapMan bin: Multi-process regulation > Programmed Cell Death (PCD) system > vacuole-mediated cell death
Identifier: 27.2.4
Parent bin: Multi-process regulation > Programmed Cell Death (PCD) system
Child terms with annotated genes: Multi-process regulation > Programmed Cell Death (PCD) system > vacuole-mediated cell death > cysteine proteinase (VPE) (11); Multi-process regulation > Programmed Cell Death (PCD) system > vacuole-mediated cell death > metacaspase-like regulator (MCP1) (9); Multi-process regulation > Programmed Cell Death (PCD) system > vacuole-mediated cell death > metacaspase-like regulator (MCP2) (20); Multi-process regulation > Programmed Cell Death (PCD) system > vacuole-mediated cell death > cysteine protease (XCP) (6)
